Pantothenate and CoA biosynthesis - Nitratidesulfovibrio vulgaris Miyazaki F
KEGG pathway dvm00770
Organism: Nitratidesulfovibrio vulgaris Miyazaki F (Prokaryotes > Bacteria > Thermodesulfobacteriota > Nitratidesulfovibrio)
Projected from a reference pathway through KEGG orthologs, so not all of it need apply to this organism.
Class: Metabolism > Metabolism of cofactors and vitamins

Pantothenate biosynthesis, valine/L-aspartate => pantothenate (module M00119, partly present):
Step 1: L-Valine <=> 3-Methyl-2-oxobutanoic acid. L-Valine + 2-Oxoglutarate <=> 3-Methyl-2-oxobutanoic acid + L-Glutamate (R01214, EC 2.6.1.42). Catalysed by branched-chain amino acid aminotransferase: DvMF_2383, DvMF_2268.
Step 2: 3-Methyl-2-oxobutanoic acid => 2-Dehydropantoate. 5,10-Methylenetetrahydrofolate + 3-Methyl-2-oxobutanoic acid + H2O <=> Tetrahydrofolate + 2-Dehydropantoate (R01226, EC 2.1.2.11). Catalysed by 3-methyl-2-oxobutanoate hydroxymethyltransferase: DvMF_2949.
Step 3: 2-Dehydropantoate <=> (R)-Pantoate. Reaction R02472. No gene is listed for this step.
Step 4: New starting compound: L-Aspartate => beta-Alanine. Reaction R00489. No gene is listed for this step.
Step 5: (R)-Pantoate + beta-Alanine => Pantothenate. ATP + (R)-Pantoate + beta-Alanine <=> AMP + Diphosphate + Pantothenate (R02473, EC 6.3.2.1). Catalysed by pantoate--beta-alanine ligase: DvMF_2942.

Further reactions:
D-4'-Phosphopantothenate => (R)-4'-Phosphopantothenoyl-L-cysteine. CTP + D-4'-Phosphopantothenate + L-Cysteine <=> CMP + Diphosphate + (R)-4'-Phosphopantothenoyl-L-cysteine (R04231, EC 6.3.2.5). Catalysed by phosphopantothenoylcysteine decarboxylase / phosphopantothenate---cysteine ligase: DvMF_2051.
(R)-4'-Phosphopantothenoyl-L-cysteine => Pantetheine 4'-phosphate. (R)-4'-Phosphopantothenoyl-L-cysteine <=> Pantetheine 4'-phosphate + CO2 (R03269, EC 4.1.1.36). Catalysed by phosphopantothenoylcysteine decarboxylase / phosphopantothenate---cysteine ligase: DvMF_2051.
Pantetheine 4'-phosphate <=> Dephospho-CoA. ATP + Pantetheine 4'-phosphate <=> Diphosphate + Dephospho-CoA (R03035, EC 2.7.7.3). Catalysed by pantetheine-phosphate adenylyltransferase: DvMF_0173.
Pantothenate => D-4'-Phosphopantothenate. ATP + Pantothenate <=> ADP + D-4'-Phosphopantothenate (R03018, EC 2.7.1.33). Catalysed by type III pantothenate kinase: DvMF_1811.
3-Aminopropanal => beta-Alanine. 3-Aminopropanal + NAD+ + H2O <=> beta-Alanine + NADH + H+ (R00904, EC 1.2.1.3). Catalysed by aldehyde dehydrogenase (NAD+): DvMF_2633.
Pantetheine 4'-phosphate <=> Dephospho-CoA. Dephospho-CoA + H2O <=> Pantetheine 4'-phosphate + AMP (R03036, EC 3.6.1.9). Catalysed by nucleoside triphosphate diphosphatase: DvMF_3078.
CoA + Apo-[acyl-carrier protein] => Acyl-carrier protein + Adenosine 3',5'-bisphosphate. CoA + Apo-[acyl-carrier protein] <=> Adenosine 3',5'-bisphosphate + Acyl-carrier protein (R01625, EC 2.7.8.7). Catalysed by holo-[acyl-carrier protein] synthase: DvMF_0280.
Pyruvate => (S)-2-Acetolactate. (S)-2-Acetolactate + CO2 <=> 2 Pyruvate (R00226, EC 2.2.1.6). Catalysed by acetolactate synthase I/II/III large subunit: DvMF_0153, DvMF_1883; acetolactate synthase I/III small subunit: DvMF_0154, DvMF_2624, DvMF_1882.
(S)-2-Acetolactate => (R)-2,3-Dihydroxy-3-methylbutanoate. (R)-2,3-Dihydroxy-3-methylbutanoate + NADP+ <=> (S)-2-Acetolactate + NADPH + H+ (R04439, EC 1.1.1.86). Catalysed by ketol-acid reductoisomerase: DvMF_0155.
(R)-2,3-Dihydroxy-3-methylbutanoate => 3-Methyl-2-oxobutanoic acid. (R)-2,3-Dihydroxy-3-methylbutanoate <=> 3-Methyl-2-oxobutanoic acid + H2O (R04441, EC 4.2.1.9). Catalysed by dihydroxy-acid dehydratase: DvMF_2034.
Pantetheine => Pantetheine 4'-phosphate. ATP + Pantetheine <=> ADP + Pantetheine 4'-phosphate (R02971, EC 2.7.1.33). Catalysed by type III pantothenate kinase: DvMF_1811.
N-((R)-Pantothenoyl)-L-cysteine => (R)-4'-Phosphopantothenoyl-L-cysteine. ATP + N-((R)-Pantothenoyl)-L-cysteine <=> ADP + (R)-4'-Phosphopantothenoyl-L-cysteine (R04391, EC 2.7.1.33). Catalysed by type III pantothenate kinase: DvMF_1811.

Modules complete in this genome:
Valine/isoleucine biosynthesis, pyruvate => valine / 2-oxobutanoate => isoleucine (M00019)
